Cellular respiration > oxidative phosphorylation > cytochrome c oxidase complex > accessory assembly components > metallochaperone component HCC/SCO1
Hordeum vulgare, MapMan bin assignment (PLAZA 5.0)

Identifier: 2.4.5.2.9
Parent bin: Cellular respiration > oxidative phosphorylation > cytochrome c oxidase complex > accessory assembly components

Genes assigned to this bin (2):
- Horvu_MOREX_5H01G332000
- Horvu_MOREX_7H01G611400
